L-serine biosynthesis in Streptomyces scabichelini

Class: Amino-acid biosynthesis. Proteins placed by automatic annotation (unreviewed entries).

Sub-pathway: L-serine from 3-phospho-D-glycerate
Step 1 of 3: phosphoglycerate dehydrogenase (EC 1.1.1.95); 2-oxoglutarate reductase (EC 1.1.1.399). Genes: G5C60_07880 (A0A6G4V0K4), G5C60_08595 (A0A6G4V1D6), G5C60_15860 (A0A6G4V539)
  (2R)-3-phosphoglycerate + NAD(+) = 3-phosphooxypyruvate + NADH + H(+) [RHEA:12641]
  (R)-2-hydroxyglutarate + NAD(+) = 2-oxoglutarate + NADH + H(+) [RHEA:49612]
Step 2 of 3: phosphoserine transaminase (EC 2.6.1.52). Genes: serC (G5C60_44205, A0A6G4VKV1)
  O-phospho-L-serine + 2-oxoglutarate = 3-phosphooxypyruvate + L-glutamate [RHEA:14329]
  4-(phosphooxy)-L-threonine + 2-oxoglutarate = (R)-3-hydroxy-2-oxo-4-phosphooxybutanoate + L-glutamate [RHEA:16573]
Step 3 of 3: phosphoserine phosphatase (EC 3.1.3.3). Genes: serB (G5C60_16345, A0A6G4V5I9)
  O-phospho-L-serine + H2O = L-serine + phosphate [RHEA:21208]
  O-phospho-D-serine + H2O = D-serine + phosphate [RHEA:24873]
